Phenylacetate degradation in Streptomyces diacarni

Class: Aromatic compound metabolism. Proteins placed by automatic annotation (unreviewed entries).

Member: phenylacetate--CoA ligase (EC 6.2.1.30). Genes: paaF (DTL70_18550, A0A367EW95)
  2-phenylacetate + ATP + CoA = phenylacetyl-CoA + AMP + diphosphate [RHEA:20956]
